# Folate biosynthesis - Natrinema zhouii
KEGG pathway nay00790
Organism: Natrinema zhouii (Prokaryotes > Archaea > Methanobacteriota > Natrinema)
The steps and any description are KEGG's general ones. This genome's genes are matched to them by orthology.
Class: Metabolism > Metabolism of cofactors and vitamins

## Molybdenum cofactor biosynthesis, GTP => molybdenum cofactor (module M00880, complete in this genome)
Step 1: GTP => (8S)-3',8-Cyclo-7,8-dihydroguanosine 5'-triphosphate. GTP + S-Adenosyl-L-methionine + Reduced acceptor <=> (8S)-3',8-Cyclo-7,8-dihydroguanosine 5'-triphosphate + 5'-Deoxyadenosine + L-Methionine + Acceptor (R09394, EC 4.1.99.22). Catalysed by GTP 3',8-cyclase: moaA (HYG81_01105).
Step 2: (8S)-3',8-Cyclo-7,8-dihydroguanosine 5'-triphosphate => Precursor Z. (8S)-3',8-Cyclo-7,8-dihydroguanosine 5'-triphosphate + H2O <=> Precursor Z + Diphosphate (R11372, EC 4.6.1.17). Catalysed by cyclic pyranopterin monophosphate synthase: moaC (HYG81_03885).
Step 3: Precursor Z => Molybdopterin. Precursor Z + 2 Thiocarboxy-[sulfur-carrier protein] <=> Molybdopterin + 2 Sulfur-carrier protein (R09395, EC 2.8.1.12). Catalysed by molybdopterin synthase catalytic subunit: HYG81_08480.
Step 4: Molybdopterin => Adenylated molybdopterin. ATP + Molybdopterin <=> Diphosphate + Adenylated molybdopterin (R09726, EC 2.7.7.75). Catalysed by molybdopterin adenylyltransferase: HYG81_12200, HYG81_13470.
Step 5: Adenylated molybdopterin => Molybdoenzyme molybdenum cofactor. Adenylated molybdopterin + Molybdate <=> Molybdoenzyme molybdenum cofactor + AMP + H2O (R09735, EC 2.10.1.1). Catalysed by molybdopterin molybdotransferase: HYG81_08355, HYG81_08380.

## Further reactions
* 7,8-Dihydroneopterin 3'-triphosphate => 7,8-Dihydroneopterin. 7,8-Dihydroneopterin 3'-triphosphate + 3 H2O <=> 7,8-Dihydroneopterin + 3 Orthophosphate (R04620, EC 3.1.3.1). Catalysed by alkaline phosphatase: HYG81_10795; alkaline phosphatase D: HYG81_16035.
* 7,8-Dihydroneopterin => 6-(Hydroxymethyl)-7,8-dihydropterin. 7,8-Dihydroneopterin <=> Glycolaldehyde + 6-(Hydroxymethyl)-7,8-dihydropterin (R03504, EC 4.1.2.25). Catalysed by dihydroneopterin aldolase: HYG81_12860.
* 6-(Hydroxymethyl)-7,8-dihydropterin => 6-Hydroxymethyl-7,8-dihydropterin diphosphate. ATP + 6-(Hydroxymethyl)-7,8-dihydropterin <=> AMP + 6-Hydroxymethyl-7,8-dihydropterin diphosphate (R03503, EC 2.7.6.3). Catalysed by 2-amino-4-hydroxy-6-hydroxymethyldihydropteridine diphosphokinase: HYG81_00030.
* 6-(Hydroxymethyl)-7,8-dihydropterin => Dihydropteroate. 6-(Hydroxymethyl)-7,8-dihydropterin + 4-Aminobenzoate <=> Dihydropteroate + H2O (R03066, EC 2.5.1.15). Catalysed by dihydropteroate synthase: folP (HYG81_00025); dihydrofolate synthase / dihydropteroate synthase: folP (HYG81_07850).
* 6-Hydroxymethyl-7,8-dihydropterin diphosphate => Dihydropteroate. 6-Hydroxymethyl-7,8-dihydropterin diphosphate + 4-Aminobenzoate <=> Diphosphate + Dihydropteroate (R03067, EC 2.5.1.15). Catalysed by dihydropteroate synthase: folP; dihydrofolate synthase / dihydropteroate synthase: folP.
* Dihydropteroate => Dihydrofolate. ATP + Dihydropteroate + L-Glutamate <=> ADP + Orthophosphate + Dihydrofolate (R02237, EC 6.3.2.12). Catalysed by dihydrofolate synthase / dihydropteroate synthase: folP.
* Dihydrofolate <=> Tetrahydrofolate. Tetrahydrofolate + NAD+ <=> Dihydrofolate + NADH + H+ (R00936, EC 1.5.1.3). Catalysed by dihydrofolate reductase: HYG81_14235.
* Dihydrofolate <=> Tetrahydrofolate. Tetrahydrofolate + NADP+ <=> Dihydrofolate + NADPH + H+ (R00939, EC 1.5.1.3). Catalysed by dihydrofolate reductase: HYG81_14235.
* 7,8-Dihydroneopterin 3'-triphosphate => 6-Carboxy-5,6,7,8-tetrahydropterin. 7,8-Dihydroneopterin 3'-triphosphate + H2O <=> 6-Carboxy-5,6,7,8-tetrahydropterin + Acetaldehyde + Triphosphate (R09959, EC 4.1.2.50). Catalysed by 6-pyruvoyltetrahydropterin/6-carboxytetrahydropterin synthase: HYG81_16565.
* 6-Carboxy-5,6,7,8-tetrahydropterin => 7-Carboxy-7-carbaguanine. 6-Carboxy-5,6,7,8-tetrahydropterin <=> 7-Carboxy-7-carbaguanine + Ammonia (R10002, EC 4.3.99.3). Catalysed by 7-carboxy-7-deazaguanine synthase: HYG81_16560.
* 7-Carboxy-7-carbaguanine => 7-Cyano-7-carbaguanine. 2 ATP + Ammonia + 7-Carboxy-7-carbaguanine <=> 2 AMP + 2 Diphosphate + 7-Cyano-7-carbaguanine (R09978, EC 6.3.4.20). Catalysed by 7-cyano-7-deazaguanine synthase: queC (HYG81_16555).
* 7,8-Dihydroneopterin 3'-triphosphate => 6-Pyruvoyltetrahydropterin. 7,8-Dihydroneopterin 3'-triphosphate <=> 6-Pyruvoyltetrahydropterin + Triphosphate (R04286, EC 4.2.3.12). Catalysed by 6-pyruvoyltetrahydropterin/6-carboxytetrahydropterin synthase: HYG81_16565.
* GTP => 7,8-Dihydroneopterin 2',3'-cyclic phosphate. GTP + H2O <=> 7,8-Dihydroneopterin 2',3'-cyclic phosphate + Formate + Diphosphate (R10348, EC 3.5.4.39). Catalysed by GTP cyclohydrolase IV: mptA (HYG81_12020), mptA (HYG81_20795).
* Dihydrofolate <=> Folate. Dihydrofolate + NAD+ <=> Folate + NADH + H+ (R02235, EC 1.5.1.3). Catalysed by dihydrofolate reductase: HYG81_14235.
* Folate => Tetrahydrofolate. Tetrahydrofolate + 2 NAD+ <=> Folate + 2 NADH + 2 H+ (R00937, EC 1.5.1.3). Catalysed by dihydrofolate reductase: HYG81_14235.
* Folate => Tetrahydrofolate. Tetrahydrofolate + 2 NADP+ <=> Folate + 2 NADPH + 2 H+ (R00940, EC 1.5.1.3). Catalysed by dihydrofolate reductase: HYG81_14235.
* Dihydrofolate <=> Folate. Dihydrofolate + NADP+ <=> Folate + NADPH + H+ (R02236, EC 1.5.1.3). Catalysed by dihydrofolate reductase: HYG81_14235.
* 4a-Hydroxytetrahydrobiopterin => Dihydrobiopterin. 4a-Hydroxytetrahydrobiopterin <=> Dihydrobiopterin + H2O (R04734, EC 4.2.1.96). Catalysed by 4a-hydroxytetrahydrobiopterin dehydratase: HYG81_07555, HYG81_08260.
* 7,8-Dihydrobiopterin => Tetrahydrobiopterin. Tetrahydrobiopterin + NADP+ <=> 7,8-Dihydrobiopterin + NADPH + H+ (R11765, EC 1.5.1.3). Catalysed by dihydrofolate reductase: HYG81_14235.
* Molybdoenzyme molybdenum cofactor => Guanylyl molybdenum cofactor. Molybdoenzyme molybdenum cofactor + GTP <=> Guanylyl molybdenum cofactor + Diphosphate (R11581, EC 2.7.7.77). Catalysed by molybdenum cofactor guanylyltransferase: HYG81_16500.
* Molybdoenzyme molybdenum cofactor => Cytidylyl molybdenum cofactor. Molybdoenzyme molybdenum cofactor + CTP <=> Cytidylyl molybdenum cofactor + Diphosphate (R11582, EC 2.7.7.76). Catalysed by molybdenum cofactor cytidylyltransferase: HYG81_22905.
* 5-Phospho-alpha-D-ribose 1-diphosphate + 4-Hydroxybenzoate => 4-(beta-D-Ribofuranosyl)phenol 5'-phosphate. 5-Phospho-alpha-D-ribose 1-diphosphate + 4-Hydroxybenzoate <=> 4-(beta-D-Ribofuranosyl)phenol 5'-phosphate + CO2 + Diphosphate (R11102, EC 2.4.2.54). Catalysed by beta-ribofuranosylaminobenzene 5'-phosphate synthase: HYG81_02260.

## Modules complete in this genome
* Molybdenum cofactor biosynthesis, GTP => molybdenum cofactor (M00880)
